Organism: Brevundimonas basaltis. Proteins placed by automatic annotation (unreviewed entries).

Sub-pathway: N(2)-acetyl-L-ornithine from L-glutamate
Step 1 of 4: amino-acid N-acetyltransferase (EC 2.3.1.1); glutamate N-acetyltransferase (EC 2.3.1.35). Genes: argJ (HNQ67_001018, A0A7W8HXJ1)
  L-glutamate + acetyl-CoA = N-acetyl-L-glutamate + CoA + H(+) [RHEA:24292]
  N(2)-acetyl-L-ornithine + L-glutamate = N-acetyl-L-glutamate + L-ornithine [RHEA:15349]
Step 2 of 4: acetylglutamate kinase (EC 2.7.2.8). Genes: argB (HNQ67_000903, A0A7W8MG88)
  N-acetyl-L-glutamate + ATP = N-acetyl-L-glutamyl 5-phosphate + ADP [RHEA:14629]
Step 3 of 4: N-acetyl-gamma-glutamyl-phosphate reductase (EC 1.2.1.38). Genes: argC (HNQ67_000429, A0A7W8HXJ3)
  N-acetyl-L-glutamate 5-semialdehyde + phosphate + NADP(+) = N-acetyl-L-glutamyl 5-phosphate + NADPH + H(+) [RHEA:21588]

Sub-pathway: carbamoyl phosphate from bicarbonate
Step 1 of 1: carbamoyl-phosphate synthase (glutamine-hydrolyzing) (EC 6.3.5.5). Genes: carA (HNQ67_001789, A0A7W8HYZ2)
  hydrogencarbonate + L-glutamine + 2 ATP + H2O = carbamoyl phosphate + L-glutamate + 2 ADP + phosphate + 2 H(+) [RHEA:18633]
  L-glutamine + H2O = L-glutamate + NH4(+) [RHEA:15889]
Step 1 of 1: carbamoyl-phosphate synthase (glutamine-hydrolyzing) (EC 6.3.5.5); carbamoyl-phosphate synthase (ammonia) (EC 6.3.4.16). Genes: carB (HNQ67_001795, A0A7W8MGT4)
  hydrogencarbonate + L-glutamine + 2 ATP + H2O = carbamoyl phosphate + L-glutamate + 2 ADP + phosphate + 2 H(+) [RHEA:18633]
  hydrogencarbonate + NH4(+) + 2 ATP = carbamoyl phosphate + 2 ADP + phosphate + 2 H(+) [RHEA:18029]

Sub-pathway: L-arginine from L-ornithine and carbamoyl phosphate
Step 2 of 3: argininosuccinate synthase (EC 6.3.4.5). Genes: argG (HNQ67_001162, A0A7W8HXE9)
  L-citrulline + L-aspartate + ATP = 2-(N(omega)-L-arginino)succinate + AMP + diphosphate + H(+) [RHEA:10932]
Step 3 of 3: argininosuccinate lyase (EC 4.3.2.1). Genes: argH (HNQ67_000910, A0A7W8HWW1)
  2-(N(omega)-L-arginino)succinate = fumarate + L-arginine [RHEA:24020]

Pathway: L-arginine biosynthesis (amino-acid biosynthesis) in Brevundimonas basaltis.
